Organism: Vanilla planifolia
Source: MapMan bin assignment (PLAZA 5.0)

Genes assigned to this bin (1):
- HPP92_008110

MapMan bin: Cell cycle organisation > mitosis and meiosis > meiotic recombination > meiotic crossover > class I interference-sensitive crossover pathway > pachytene checkpoint protein (PCH2/CRC1)
Identifier: 13.3.5.5.1.7
Parent bin: Cell cycle organisation > mitosis and meiosis > meiotic recombination > meiotic crossover > class I interference-sensitive crossover pathway
